Target: GPHN
Organism: Homo sapiens
Evidence: text mining, prediction, high-throughput screens or automatic expansion of pathway diagrams; not curated as such by hand
Identifier: Q9NQX3
Protein name: Gephyrin

Text-mined or predicted regulation:
MAPK3 (Mitogen-activated protein kinase 3) acts on GPHN [REACH; PMID 25386117]
PRKCB (Protein kinase C beta type) acts on GPHN [NetworKIN; PMID 17570479]
RPS6KA3 (Ribosomal protein S6 kinase alpha-3) acts on GPHN [NetworKIN; PMID 17570479]
HIF1A (Hypoxia-inducible factor 1-alpha) regulates transcription of GPHN [PAZAR, DoRothEA confidence D; PMID 21447827]
Transcription factors without a cited paper, each regulates transcription of GPHN: ARID2, BMAL1, CLOCK, GTF2B, HOXB13, NCOA3, REST, SETDB1, TGIF2 [ReMap, DoRothEA confidence D]; CEBPA, CTCF, E2F1, E2F4, EGR1, ESR1, ETS1, FOS, GATA2, GATA3, HNF4A, MITF, PRDM14, SPI1, STAT1, TAL1, TFAP2C, TP53 [PAZAR, DoRothEA confidence D]; FOXA1 [HOCOMOCO, JASPAR, PAZAR, DoRothEA confidence C]
Phosphorylation at Ser270 by CDK5 [REACH, RLIMS-P, Sparser; PMID 22778260, 25093719, 25294987, 31080408, 33878252]; MAPK3 [REACH; PMID 25386117]; CDK1 [RLIMS-P; PMID 22778260]